Organism: Mus musculus
Source: Rat Genome Database Pathway Ontology annotations
Evidence codes: ISO sequence orthology

Genes annotated directly: ISO from SMPDB (6):
- Abcd1 (ATP-binding cassette, sub-family D member 1)
- Abcd2 (ATP-binding cassette, sub-family D member 2)
- Aldh3a2 (aldehyde dehydrogenase family 3, subfamily A2)
- Hacl1 (2-hydroxyacyl-CoA lyase 1)
- Phyh (phytanoyl-CoA hydroxylase)
- Slc27a2 (solute carrier family 27 (fatty acid transporter), member 2)

Pathway: Refsum disease pathway
An autosomal recessive disorder due to alterations in peroxisomal metabolic pathways manifesting in hearing loss and impaired vision.
Identifier: PW:0001705
Synonyms: Heredopathia atactica polyneuritiformis pathway; HMSN type IV pathway; HSMN IV pathway; Refsum's disease pathway
Parent terms: is a inborn error of brain metabolic pathway
